MapMan bin: Carbohydrate metabolism > nucleotide sugar biosynthesis > UDP-L-arabinose biosynthesis
Species: Daucus carota
Database: MapMan bin assignment (PLAZA 5.0)
Identifier: 3.13.7
Parent bin: Carbohydrate metabolism > nucleotide sugar biosynthesis
Child terms with annotated genes: Carbohydrate metabolism > nucleotide sugar biosynthesis > UDP-L-arabinose biosynthesis > UDP-D-xylose 4-epimerase (4); Carbohydrate metabolism > nucleotide sugar biosynthesis > UDP-L-arabinose biosynthesis > salvage biosynthesis (2); Carbohydrate metabolism > nucleotide sugar biosynthesis > UDP-L-arabinose biosynthesis > UDP-L-arabinose mutase (9)

Carbohydrate metabolism > nucleotide sugar biosynthesis > UDP-L-arabinose biosynthesis > UDP-D-xylose 4-epimerase (4):
- DCAR_000830
- DCAR_007808
- DCAR_009837
- DCAR_013334

Carbohydrate metabolism > nucleotide sugar biosynthesis > UDP-L-arabinose biosynthesis > salvage biosynthesis (2):
DCAR_000671, DCAR_004565

Carbohydrate metabolism > nucleotide sugar biosynthesis > UDP-L-arabinose biosynthesis > UDP-L-arabinose mutase (9):
- DCAR_008807
- DCAR_010170
- DCAR_011025
- DCAR_011560
- DCAR_014027
- DCAR_021424
- DCAR_028548
- DCAR_029905
- DCAR_029906
